Organism: Chitinophaga varians. Proteins placed by automatic annotation (unreviewed entries).

Member: apolipoprotein N-acyltransferase (EC 2.3.1.269). Genes: lnt (HGH92_06925, A0A847RLR9)
  N-terminal S-1,2-diacyl-sn-glyceryl-L-cysteinyl-[lipoprotein] + a glycerophospholipid = N-acyl-S-1,2-diacyl-sn-glyceryl-L-cysteinyl-[lipoprotein] + a 2-acyl-sn-glycero-3-phospholipid + H(+) [RHEA:48228]

Pathway: lipoprotein biosynthesis (N-acyl transfer) (protein modification) in Chitinophaga varians.
